Arginine and proline metabolism in Dakarella massiliensis ND3
Subsystem of AGORA2 Dakarella massiliensis ND3, a genome-scale metabolic model of Dakarella massiliensis ND3, version 2.01. It holds 11 reactions and 13 genes.

1. 5-deoxyadenosine nuclosidase (5DOAN)
   5-Deoxyadenosine + Water => 5-deoxyribose + Adenine  (cytosol)

2. acetylornithine transaminase (ACOTA), EC 2.6.1.11
   N(2)-acetyl-L-ornithine + 2-Oxoglutarate <=> 2-acetamido-5-oxopentanoate + L-glutamate  (cytosol)
   Genes: BN1936_RS06890
   MetaNetX MNXR30610

3. glutamate 5-kinase (GLU5K), EC 2.7.2.11
   ATP + L-glutamate => ADP + L-Glutamate 5-phosphate  (cytosol)
   Genes: BN1936_RS10785
   MetaNetX MNXR32778

4. Glutamate-5-semialdehyde dehydrogenase, reversible (G5SDr), EC 1.2.1.41
   L-Glutamate 5-phosphate + proton + Nicotinamide adenine dinucleotide phosphate - reduced <=> L-Glutamate 5-semialdehyde + Nicotinamide adenine dinucleotide phosphate + hydrogenphosphate  (cytosol)
   Genes: BN1936_RS00565
   MetaNetX MNXR2454

5. ornithine transacetylase (ORNTAC), EC 2.3.1.35
   N(2)-acetyl-L-ornithine + L-glutamate <=> N-acetyl-L-glutamate(2-) + Ornithine  (cytosol)
   Genes: BN1936_RS06900
   MetaNetX MNXR32051

6. acetylglutamate kinase (ACGK), EC 2.7.2.8
   N-acetyl-L-glutamate(2-) + ATP => N-acetyl-L-gamma-glutamyl phosphate(3-) + ADP  (cytosol)
   Genes: BN1936_RS06895
   MetaNetX MNXR382

7. L-Erythro-4-Hydroxyglutamate:2-Oxoglutarate Aminotransferase (EHGLAT), EC 2.6.1.1
   2-Oxoglutarate + erythro-4-hydroxy-L-glutamate(1-) => 4-hydroxy-2-oxoglutarate(2-) + L-glutamate  (cytosol)
   Genes: BN1936_RS07735 or BN1936_RS10425 or BN1936_RS05425 or BN1936_RS05240 or BN1936_RS09370
   MetaNetX MNXR33771

8. 5-Methylthioadenosine Phosphorylase (MTAP), EC 2.4.2.28
   5-Methylthioadenosine + hydrogenphosphate => 5-Methylthio-5-deoxy-D-ribose 1-phosphate + Adenine  (cytosol)
   Genes: BN1936_RS01520
   Rhea 11855; KEGG R01402; MetaNetX MNXR101745

9. 5-Methylthioribose-1-Phosphate Isomerase (MTRI), EC 5.3.1.23
   5-Methylthio-5-deoxy-D-ribose 1-phosphate <=> 5-Methylthio-5-deoxy-D-ribulose 1-phosphate  (cytosol)
   Genes: BN1936_RS02830
   Rhea 19992; KEGG R04420; MetaNetX MNXR101759

10. L-ProlineNADP+ 5-oxidoreductase (P5CRyr), EC 1.5.1.2
   Nicotinamide adenine dinucleotide phosphate + L-proline <=> 1-Pyrroline-5-carboxylate + 2 proton + Nicotinamide adenine dinucleotide phosphate - reduced  (cytosol)
   Genes: BN1936_RS01075
   MetaNetX MNXR7299

11. L-ProlineNAD+ 5-Oxidoreductase (PRO1x), EC 1.5.1.2, 1.5.99.8
   Nicotinamide adenine dinucleotide + L-proline => 1-Pyrroline-5-carboxylate + 2 proton + Nicotinamide adenine dinucleotide - reduced  (cytosol)
   Genes: BN1936_RS01075
   Rhea 14108; KEGG R01248; MetaNetX MNXR102303